Organism: Cribrihabitans marinus. Proteins placed by automatic annotation (unreviewed entries).

Sub-pathway: thiamine phosphate from 4-amino-2-methyl-5-diphosphomethylpyrimidine and 4-methyl-5-(2-phosphoethyl)-thiazole
Step 1 of 1: thiamine phosphate synthase (EC 2.5.1.3). Genes: SAMN05444007_104306 (A0A1H6Y9K5)
  2-[(2R,5Z)-2-carboxy-4-methylthiazol-5(2H)-ylidene]ethyl phosphate + 4-amino-2-methyl-5-(diphosphooxymethyl)pyrimidine + 2 H(+) = thiamine phosphate + CO2 + diphosphate [RHEA:47844]
  4-methyl-5-(2-phosphooxyethyl)-thiazole + 4-amino-2-methyl-5-(diphosphooxymethyl)pyrimidine + H(+) = thiamine phosphate + diphosphate [RHEA:22328]
  2-(2-carboxy-4-methylthiazol-5-yl)ethyl phosphate + 4-amino-2-methyl-5-(diphosphooxymethyl)pyrimidine + 2 H(+) = thiamine phosphate + CO2 + diphosphate [RHEA:47848]

Not placed at a step:
Member: thiazole synthase (EC 2.8.1.10). Genes: thiG (SAMN05444007_104307, A0A1H6Y9U0)
  [ThiS sulfur-carrier protein]-C-terminal-Gly-aminoethanethioate + 2-iminoacetate + 1-deoxy-D-xylulose 5-phosphate = [ThiS sulfur-carrier protein]-C-terminal Gly-Gly + 2-[(2R,5Z)-2-carboxy-4-methylthiazol-5(2H)-ylidene]ethyl phosphate + 2 H2O + H(+) [RHEA:26297]
Member: aminopyrimidine aminohydrolase (EC 3.5.99.2). Genes: SAMN05444007_104303 (A0A1H6Y9B0)
  4-amino-5-aminomethyl-2-methylpyrimidine + H2O = 4-amino-5-hydroxymethyl-2-methylpyrimidine + NH4(+) [RHEA:31799]
  thiamine + H2O = 5-(2-hydroxyethyl)-4-methylthiazole + 4-amino-5-hydroxymethyl-2-methylpyrimidine + H(+) [RHEA:17509]
Other members. Genes: SAMN05444007_104310 (A0A1H6YE18)

Pathway: thiamine diphosphate biosynthesis (cofactor biosynthesis) in Cribrihabitans marinus.
